O-Antigen nucleotide sugar biosynthesis - Stappia indica
KEGG pathway siw00541
Organism: Stappia indica (Prokaryotes > Bacteria > Alphaproteobacteria > Stappia)
The steps and any description are KEGG's general ones. This genome's genes are matched to them by orthology.
Class: Metabolism > Glycan biosynthesis and metabolism

The O-antigen is a repetitive glycan polymer with a repeat unit of two to six sugar residues, and comprises the outermost and immunogenic domain of the lipopolysaccharide (map00540). Most of the sugar residues are derived from nucleotide sugars and the genes for their biosynthesis seem to be well conserved among Gram-negative bacterial species. They include UDP-sugars synthesized from Glc-1P via UDP-Glc or from GlcNAc-1P via UDP-GlcNAc, GDP-sugars synthesized from Fru-6P via GDP-Man, and dTDP-sugars and CDP-sugars synthesized from Glc-1P via dTDP-Glc and CDP-Glc, respectively. CMP-sugars are also synthesized from UDP-GlcNAc. The O-antigen nucleotide sugar biosynthesis genes often form gene clusters with glycosyltransferase genes and other processing genes such as for translocation and polymerization.

GDP-L-Fuc biosynthesis, GDP-Man => GDP-L-Fuc (module M01016, complete in this genome):
1. GDP-mannose => GDP-4-dehydro-6-deoxy-D-mannose. GDP-mannose <=> GDP-4-dehydro-6-deoxy-D-mannose + H2O (R00888, EC 4.2.1.47). Catalysed by GDPmannose 4,6-dehydratase: gmd (GH266_13010).
2. GDP-4-dehydro-6-deoxy-D-mannose => GDP-L-fucose. GDP-L-fucose + NADP+ <=> GDP-4-dehydro-6-deoxy-D-mannose + NADPH + H+ (R05692, EC 1.1.1.271). Catalysed by GDP-L-fucose synthase: GH266_13015.

dTDP-L-Rha biosynthesis, Glc-1P => dTDP-L-Rha (module M00793, partly present):
1. D-Glucose 1-phosphate => dTDP-glucose. dTTP + D-Glucose 1-phosphate <=> Diphosphate + dTDP-glucose (R02328, EC 2.7.7.24). Catalysed by glucose-1-phosphate thymidylyltransferase: rfbA (GH266_22385).
2. dTDP-glucose => dTDP-4-oxo-6-deoxy-D-glucose. Reaction R06513. No gene is listed for this step.
3. dTDP-4-oxo-6-deoxy-D-glucose <=> dTDP-4-dehydro-beta-L-rhamnose (R06514, EC 5.1.3.13). Catalysed by dTDP-4-dehydrorhamnose 3,5-epimerase: rfbC (GH266_22370).
4. dTDP-4-dehydro-beta-L-rhamnose => dTDP-L-rhamnose. dTDP-L-rhamnose + NADP+ <=> dTDP-4-dehydro-beta-L-rhamnose + NADPH + H+ (R02777, EC 1.1.1.133). Catalysed by dTDP-4-dehydrorhamnose reductase: rfbD (GH266_22380).

Further reactions:
  UDP-glucose => UDP-glucuronate. UDP-glucose + H2O + 2 NAD+ <=> UDP-glucuronate + 2 NADH + 2 H+ (R00286, EC 1.1.1.22). Catalysed by UDPglucose 6-dehydrogenase: GH266_22295.
  N-Acetyl-D-mannosamine 6-phosphate <=> N-Acetylneuraminate 9-phosphate. N-Acetylneuraminate 9-phosphate + Orthophosphate <=> N-Acetyl-D-mannosamine 6-phosphate + Phosphoenolpyruvate + H2O (R04435, EC 2.5.1.56). Catalysed by N-acetylneuraminate synthase: GH266_06020.
  UDP-N-acetyl-alpha-D-glucosamine => UDP-N-acetyl-2-amino-2-deoxy-D-glucuronate. UDP-N-acetyl-alpha-D-glucosamine + 2 NAD+ + H2O <=> UDP-N-acetyl-2-amino-2-deoxy-D-glucuronate + 2 NADH + 2 H+ (R00421, EC 1.1.1.136). Catalysed by UDP-N-acetyl-D-glucosamine dehydrogenase: GH266_22545.
  N-Acetyl-D-mannosamine => N-Acetylneuraminate. N-Acetylneuraminate + Orthophosphate <=> N-Acetyl-D-mannosamine + Phosphoenolpyruvate + H2O (R01804, EC 2.5.1.56). Catalysed by N-acetylneuraminate synthase: GH266_06020.
  D-Mannose 1-phosphate <=> GDP-mannose. GTP + D-Mannose 1-phosphate <=> Diphosphate + GDP-mannose (R00885, EC 2.7.7.13). Catalysed by mannose-1-phosphate guanylyltransferase / mannose-6-phosphate isomerase: GH266_22515.
  D-Glucose 1-phosphate <=> UDP-glucose. UTP + D-Glucose 1-phosphate <=> Diphosphate + UDP-glucose (R00289, EC 2.7.7.9). Catalysed by UTP--glucose-1-phosphate uridylyltransferase: galU (GH266_00805).
  N-Acetyl-alpha-D-glucosamine 1-phosphate => UDP-N-acetyl-alpha-D-glucosamine. UTP + N-Acetyl-alpha-D-glucosamine 1-phosphate <=> Diphosphate + UDP-N-acetyl-alpha-D-glucosamine (R00416, EC 2.7.7.23). Catalysed by bifunctional UDP-N-acetylglucosamine pyrophosphorylase / glucosamine-1-phosphate N-acetyltransferase: glmU (GH266_01235).

Other genes on the map:
  galE (GH266_22290): UDP-glucose 4-epimerase GalE [K01784; EC 5.1.3.2]
  galE (GH266_22415): UDP-glucose 4-epimerase GalE [K01784; EC 5.1.3.2]
  GH266_00800: NAD-dependent epimerase/dehydratase family protein [K08679; EC 5.1.3.6]

Compounds on the reference map, across all species:
UDP-glucose; UDP-N-acetyl-alpha-D-glucosamine; UDP-alpha-D-galactose; D-Fructose 6-phosphate; GDP-mannose; D-Glucose 1-phosphate; CMP-N-acetylneuraminate; UDP-glucuronate; UDP-N-acetyl-D-galactosamine; N-Acetylneuraminate; D-Mannose 6-phosphate; GDP-L-fucose; CDP-glucose; UDP-D-galacturonate; D-Mannose 1-phosphate; N-Acetyl-D-mannosamine; dTDP-4-dehydro-beta-L-rhamnose; dTDP-glucose; UDP-N-acetyl-D-mannosamine; CDP-4-dehydro-6-deoxy-D-glucose; GDP-4-dehydro-6-deoxy-D-mannose; CDP-abequose; UDP-L-iduronate; GDP-6-deoxy-D-talose; GDP-6-deoxy-D-mannose; dTDP-6-deoxy-beta-L-talose; dTDP-L-rhamnose; CDP-3,6-dideoxy-D-glucose; CDP-3,6-dideoxy-D-mannose; UDP-alpha-D-galactofuranose; dTDP-4-amino-4,6-dideoxy-D-glucose; CDP-4-dehydro-3,6-dideoxy-D-glucose; dTDP-4-amino-4,6-dideoxy-D-galactose; N-Acetyl-alpha-D-glucosamine 1-phosphate; UDP-N-acetyl-2-amino-2-deoxy-D-glucuronate; UDP-2-acetamido-4-dehydro-2,6-dideoxyglucose; UDP-2-acetamido-4-amino-2,4,6-trideoxy-alpha-D-glucose; dTDP-4-acetamido-4,6-dideoxy-D-glucose; UDP-N-acetyl-D-mannosaminouronate; dTDP-D-fucose; dTDP-4-oxo-6-deoxy-D-glucose; dTDP-3-oxo-6-deoxy-D-glucose; dTDP-3-amino-3,6-dideoxy-D-glucose; UDP-N-acetyl-D-galactosaminuronic acid; CDP-4-dehydro-3,6-dideoxy-D-glucose epimer; CDP-ascarylose; UDP-2,3-diacetamido-2,3-dideoxy-alpha-D-glucuronate; UDP-2,3-diacetamido-2,3-dideoxy-alpha-D-mannuronate; UDP-2-acetamido-2,6-dideoxy-beta-L-arabino-hexos-4-ulose; dTDP-3-amino-3,6-dideoxy-alpha-D-galactopyranose; dTDP-3-dehydro-6-deoxy-alpha-D-galactopyranose; UDP-4-amino-4,6-dideoxy-N-acetyl-beta-L-altrosamine; UDP-2,4-bis(acetamido)-2,4,6-trideoxy-beta-L-altropyranose; 2,4-Bis(acetamido)-2,4,6-trideoxy-beta-L-altropyranose; Pseudaminic acid; CMP-pseudaminic acid; dTDP-3-acetamido-3,6-dideoxy-alpha-D-galactopyranose; UDP-2-acetamido-3-amino-2,3-dideoxy-alpha-D-glucuronate; UDP-2-acetamido-2-deoxy-alpha-D-ribo-hex-3-uluronate; dTDP-4-acetamido-4,6-dideoxy-alpha-D-galactose; GDP-4-dehydro-3,6-dideoxy-alpha-D-mannose; GDP-beta-L-colitose; GDP-4-amino-4,6-dideoxy-alpha-D-mannose; GDP-4-acetamido-4,6-dideoxy-alpha-D-mannose; dTDP-alpha-D-fucofuranose; UDP-2-acetamido-2,6-dideoxy-beta-L-talose; UDP-2-acetamido-2,6-dideoxy-beta-L-lyxo-4-hexulose; UDP-N-acetyl-beta-L-fucosamine; UDP-2-acetamido-2-deoxy-alpha-D-galacturonamide; UDP-2,3-dideoxy-2-acetamido-3-acetamidino-alpha-D-mannuronic acid; UDP-2-acetamido-4-(D-alanylamino)-2,4,6-trideoxy-alpha-D-glucopyranose; UDP-2-acetamido-4-(D-alanylamino)-2,4,6-trideoxy-alpha-D-mannopyranose; 2-Acetamido-4-(D-alanylamino)-2,4,6-trideoxy-D-mannopyranose; 5-N-Acetyl-7-N-(D-alanyl)-legionaminic acid; CMP-5-N-acetyl-7-N-(D-alanyl)-legionaminic acid; UDP-2,4-diacetamido-2,4,6-trideoxy-beta-L-idose; UDP-2,4-diacetamido-2,4,6-trideoxy-beta-L-gulose; 2,4-Diacetamido-2,4,6-trideoxy-beta-L-gulose; 5,7-Diacetamido-3,5,7,9-tetradeoxy-L-glycero-D-galacto-non-2-ulosonic acid; CMP-5,7-diacetamido-3,5,7,9-tetradeoxy-L-glycero-D-galacto-non-2-ulosonic acid; dTDP-3-acetamido-3,6-dideoxy-alpha-D-glucose; UDP-2-acetamido-2,6-dideoxy-beta-L-mannose; UDP-2-acetamido-2,6-dideoxy-beta-L-glucose; UDP-2-acetamido-2,6-dideoxy-alpha-D-galactose; UDP-2-acetamido-2,6-dideoxy-alpha-D-glucose; UDP-2,6-dideoxy-2-acetamidino-beta-L-galactose; UDP-4-amino-4,6-dideoxy-N-acetyl-beta-L-idosamine; GDP-N-formyl-alpha-D-perosamine; UDP-2-acetamido-4-amino-2,4,6-trideoxy-D-galactose; UDP-2-acetamido-2-deoxy-L-altruronic acid

Modules complete in this genome:
  GDP-L-Fuc biosynthesis, GDP-Man => GDP-L-Fuc (M01016)

Related pathways:
  Amino sugar and nucleotide sugar metabolism
